# PRKACB
Organism: Homo sapiens
Modification: phosphorylation
Evidence: text mining, prediction, high-throughput screens or automatic expansion of pathway diagrams; not curated as such by hand; the effect may be indirect
Protein name: cAMP-dependent protein kinase catalytic subunit beta

Proteins and sites reported downstream:
1. ABCA1: Ser1042 [Reactome]; Ser2054 [Reactome]
2. ABCF1: Ser105 [KEA; PMID 17570479]
3. ADRB2: Ser411 [KEA; PMID 17570479]
4. AFDN: Ser1090 [KEA; PMID 17570479]; Ser1184 [KEA; PMID 17570479]
5. AGO4: Ser798 [KEA; PMID 17570479]
6. ANAPC1: Ser569 [KEA; PMID 17570479]
7. AQP2: Ser256 [Reactome]
8. BCKDK: Ser31 [KEA; PMID 17570479]
9. C5AR1: Ser314 [KEA; PMID 17570479]; Ser332 [KEA; PMID 17570479]
10. CACNA1C: Ser1627 [KEA; PMID 17570479]
11. CALD1: Ser744 [KEA; PMID 17570479]
12. CAMK2G: Ser333 [KEA; PMID 17570479]
13. CAMKK1: Thr108 [KEA; PMID 17570479]
14. CBX3: Ser93 [KEA; PMID 17570479]
15. CDC25A: Ser124 [KEA; PMID 17570479]; Ser178 [KEA; PMID 17570479]
16. CDC42EP1: Ser121 [KEA; PMID 17570479]
17. CGB3: Ser86 [KEA; PMID 17570479]; Thr117 [KEA; PMID 17570479]
18. CIITA: Ser834 [KEA; PMID 17570479]
19. CRIP2: Ser104 [KEA; PMID 17570479]
20. CSF2RB: Ser601 [NCI-PID; PMID 10477722, 10949031, 16437163, 9389692]
21. CST4: Ser132 [KEA; PMID 17570479]
22. CTNNA1: Ser655 [KEA; PMID 17570479]
23. CTR9: Ser1037 [KEA; PMID 17570479]
24. CUL5: Ser730 [KEA; PMID 17570479]
25. CXCR2: Ser352 [KEA; PMID 17570479]
26. DCLK1: Ser305 [KEA; PMID 17570479]
27. DHX8: Ser557 [KEA; PMID 17570479]
28. DMTN: Ser403 [KEA; PMID 17570479]
29. EGR1: Ser378 [KEA; PMID 17570479]
30. FGA: Ser460 [KEA; PMID 17570479]
31. FYN: Ser21 [Reactome]
32. GLI2: Ser808 [Reactome]
33. GLI3: Ser849 [Reactome]; Ser865 [Reactome]; Ser877 [Reactome]; Ser907 [Reactome]; Ser980 [Reactome]; Ser1006 [Reactome]
34. GOLGA4: Ser71 [KEA; PMID 17570479]
35. GRIA4: Ser862 [KEA; PMID 17570479]
36. GRIN2B: Ser383 [KEA; PMID 17570479]; Ser1166 [KEA; PMID 17570479]
37. GTF2F1: Ser385 [KEA; PMID 17570479]
38. GTF2I: Ser517 [KEA; PMID 17570479]
39. HNRNPK: Ser302 [KEA; PMID 17570479]
40. HTR2C: Ser456 [KEA; PMID 17570479]
41. KIT: Ser959 [KEA; PMID 17570479]
42. KRT19: Ser46 [KEA; PMID 17570479]
43. LATS2: Ser83 [KEA; PMID 17570479]
44. LCP1: Ser5 [KEA; PMID 17570479]
45. LIPE: Ser400 [KEA; PMID 17570479]; Ser552 [KEA; PMID 17570479]; Ser565 [KEA; PMID 17570479]; Ser950 [KEA, Reactome; PMID 17570479]
46. LYZ: Ser42 [KEA; PMID 17570479]
47. MAPKAPK5: Ser115 [Reactome]
48. MBD3: Ser24 [KEA; PMID 17570479]
49. MITF: Ser401 [KEA; PMID 17570479]
50. MLXIPL: Ser196 [Reactome]
51. NEU1: Ser244 [KEA; PMID 17570479]
52. NHEJ1: Ser263 [REACH; PMID 34244791]
53. NME2: Ser44 [KEA; PMID 17570479]
54. NPR1: Ser538 [KEA; PMID 17570479]
55. PER2: Ser662 [KEA; PMID 17570479]
56. PFKFB1: Ser33 [Reactome]
57. PLA2G4A: Ser729 [KEA; PMID 17570479]
58. PLIN1: Ser81 [Reactome]; Ser277 [Reactome]
59. POU2F1: Ser385 [KEA; PMID 17570479]
60. PPIG: Ser356 [KEA; PMID 17570479]
61. PPP1R1B: Thr34 [Reactome]; Thr75 [Reactome]; Ser102 [Reactome]; Ser137 [Reactome]
62. PPP1R8: Ser178 [KEA; PMID 17570479]
63. PRKAB1: Ser24 [KEA; PMID 17570479]
64. PRKCE: Ser729 [KEA; PMID 17570479]
65. QDPR: Ser223 [KEA; PMID 17570479]
66. RAF1: Ser338 [KEA; PMID 17570479]
67. RAP1A: Ser180 [KEA; PMID 17570479]
68. RAP1GAP2: Ser7 [Reactome]
69. RBL2: Ser972 [KEA; PMID 17570479]
70. RELA: Ser276 [REACH, Reactome; PMID 28934360]
71. RGS14: Thr495 [KEA; PMID 17570479]
72. RPS6KA1: Ser732 [KEA; PMID 17570479]
73. SMAD2: Ser464 [KEA; PMID 17570479]
74. SMAD3: Ser422 [KEA; PMID 17570479]
75. SNRNP200: Ser756 [KEA; PMID 17570479]
76. SPAG9: Ser733 [KEA; PMID 17570479]
77. SPTBN1: Ser1918 [KEA; PMID 17570479]
78. SRRM1: Ser429 [KEA; PMID 17570479]; Ser802 [KEA; PMID 17570479]
79. STAMBP: Ser48 [KEA; PMID 17570479]
80. TBC1D5: Ser43 [KEA; PMID 17570479]; Ser44 [KEA; PMID 17570479]
81. THRAP3: Ser237 [KEA; PMID 17570479]
82. TIAM1: Ser231 [KEA; PMID 17570479]
83. TP53: Ser215 [KEA; PMID 17570479]
84. TRAPPC8: Ser273 [KEA; PMID 17570479]
85. TRIM3: Ser7 [KEA; PMID 17570479]
86. USP32: Ser539 [KEA; PMID 17570479]
87. VIM: Ser65 [KEA; PMID 17570479]; Ser72 [KEA; PMID 17570479]
88. WDR33: Ser1218 [KEA; PMID 17570479]
89. XK: Ser63 [KEA; PMID 17570479]
90. XRCC4: Ser193 [KEA; PMID 17570479]; Ser328 [KEA; PMID 17570479]
91. ZFP36: Ser52 [KEA; PMID 17570479]
92. ZNF224: Ser161 [KEA; PMID 17570479]